Target: Sufu
Organism: Mus musculus (translated from human by orthology)
Evidence: text mining, prediction, high-throughput screens or automatic expansion of pathway diagrams; not curated as such by hand
Identifier: Q9Z0P7
Protein name: Suppressor of fused homolog

Text-mined or predicted regulation:
1. Sox10 (Transcription factor SOX-10) induces transcription of Sufu [ExTRI; PMID 21098272]
2. Transcription factors without a cited paper, each regulates transcription of Sufu: Cebpa, E2f1, Egr1, Fos, Foxa1, Gata2, Gata3, Hnf4a, Prdm14, Runx1, Tal1, Tfap2c [PAZAR, DoRothEA confidence D]; Ctcf [ENCODE-proximal, PAZAR, DoRothEA confidence D]; Rad21 [ENCODE-proximal]
3. Phosphorylation at Thr225 by Nek2 [Sparser; PMID 31429406]
4. Phosphorylation at Ser342 by Rps6ka4 [PhosphoNetworks]
5. Phosphorylation at Ser346 by Gsk3b [REACH, Sparser; PMID 21317289, 27234298, 31429406, 32826873]
6. Phosphorylation at Ser349 by Wnk1 [PhosphoNetworks]
7. Phosphorylation at Ser352 by Nek2 [Sparser; PMID 31429406]
8. Phosphorylation at Thr407 by Gsk3b [REACH, Sparser; PMID 31506943]